Glycine, serine, alanine, and threonine metabolism in Bartonella tamiae Th307
Subsystem of EMBL GEMs Bartonella tamiae Th307, a genome-scale metabolic model of Bartonella tamiae Th307. It holds 3 reactions and 2 genes.
The model file names no subsystems; reactions are grouped by the subsystem or pathway that their identifiers have in BiGG, VMH, KEGG or MetaCyc, so a group may be only a fragment of its pathway.

- L-Homoserine + Nicotinamide adenine dinucleotide <-> L-Aspartate 4-semialdehyde + H+ + Nicotinamide adenine dinucleotide - reduced in the cytosol. HSDx (EC 1.1.1.3), encoded by WP_008039788.1.
- L-Allo-threonine -> Acetaldehyde + Glycine in the cytosol. L-allo-Threonine Aldolase (EC 4.1.2.5), encoded by WP_008039759.1.
- L-Threonine -> Acetaldehyde + Glycine in the cytosol. Threonine aldolase (EC 4.1.2.5), encoded by WP_008039759.1.